Carbohydrate-active enzymes of one genome, by CAZy family (locus or protein name [GenBank protein]).
Glycoside Hydrolases (GH) in 33 proteins; GlycosylTransferases (GT) in 54 proteins; Carbohydrate Esterases (CE) in 6 proteins; Carbohydrate-Binding Modules (CBM) in 3 proteins

GH1
  GKZ92_06920 [QGP87392.1]
GH3
  GKZ92_21025 [QGP89900.1]
GH13
  GKZ92_09145 [QGP87794.1]
  GKZ92_14290 (TreY) [QGP88698.1]
  GKZ92_14040 [QGP88659.1]
GH15
  GKZ92_15415 [QGP88904.1]
GH16
  GKZ92_09840 [QGP87919.1]
GH26
  GKZ92_05365 (fragment) [QGP90301.1]
  GKZ92_14075 [QGP88665.1]
GH39
  GKZ92_04770 [QGP87028.1]
GH43
  GKZ92_09675 [QGP87890.1]
GH57
  GKZ92_15895 [QGP88985.1]
GH63
  GKZ92_22535 [QGP90177.1]
GH65
  GKZ92_12645 (OtsB) [QGP88414.1]
  GKZ92_07075 [QGP87420.1]
GH76
  GKZ92_05060 [QGP87078.1]
GH77
  GKZ92_17300 (MalQ) [QGP90474.1]
GH178
  GKZ92_18490 [QGP89451.1]
GH183
  GKZ92_09330 [QGP87826.1]
  GKZ92_21755 [QGP90031.1]
  GKZ92_20950 [QGP89887.1]
  GKZ92_13665 [QGP88589.1]
GHnc
  GKZ92_08730 [QGP87718.1]
  GKZ92_03650 [QGP86825.1]
  GKZ92_16470 [QGP89087.1]
  GKZ92_05680 [QGP87179.1]
  GKZ92_04295 [QGP86944.1]
  GKZ92_07390 [QGP87477.1]
GHnc+GH23
  GKZ92_23420 [QGP90659.1]
GT1
  GKZ92_13190 [QGP88507.1]
  GKZ92_04230 [QGP86933.1]
GT2
  GKZ92_21445 [QGP89976.1]
  GKZ92_14085 [QGP88666.1]
  GKZ92_03560 [QGP86809.1]
  GKZ92_18085 (MftF) [QGP89374.1]
  GKZ92_11665 [QGP88234.1]
  GKZ92_09800 [QGP87912.1]
  GKZ92_08690 [QGP87710.1]
  GKZ92_01240 [QGP86399.1]
  GKZ92_02635 [QGP86641.1]
  GKZ92_05325 [QGP87123.1]
  GKZ92_01455 [QGP86434.1]
  GKZ92_09835 [QGP87918.1]
  GKZ92_09715 [QGP87898.1]
  GKZ92_09810 [QGP87914.1]
  GKZ92_02640 [QGP86642.1]
  GKZ92_00475 [QGP86272.1]
GT2+GT2
  GKZ92_00450 [QGP86268.1]
GT4
  GKZ92_21085 [QGP89910.1]
  GKZ92_20010 [QGP89713.1]
  GKZ92_11550 [QGP88215.1]
  GKZ92_16090 (GlgA) [QGP89020.1]
  GKZ92_04775 [QGP87029.1]
  GKZ92_12615 [QGP88408.1]
  GKZ92_04895 [QGP87050.1]
  GKZ92_18500 [QGP89453.1]
  GKZ92_05410 [QGP87136.1]
  GKZ92_14635 [QGP88760.1]
  GKZ92_04320 (MshA) [QGP86949.1]
  GKZ92_15900 [QGP88986.1]
GT20
  GKZ92_03475 [QGP86795.1]
GT26
  GKZ92_05425 (fragment) [QGP87139.1]
GT28
  GKZ92_14480 (MurG) [QGP90431.1]
GT35
  GKZ92_11795 (GlgP) [QGP88259.1]
GT39
  GKZ92_07040 [QGP87413.1]
GT51
  GKZ92_22210 [QGP90116.1]
  GKZ92_02260 [QGP86576.1]
GT53
  GKZ92_01325 [QGP90245.1]
  GKZ92_01305 [QGP90244.1]
  GKZ92_01300 [QGP86411.1]
  GKZ92_01330 [QGP86415.1]
  GKZ92_01320 [QGP86414.1]
GT81
  GKZ92_16110 [QGP89024.1]
GT85
  GKZ92_01370 [QGP86422.1]
GT87
  GKZ92_14590 (fragment) [QGP90432.1]
  GKZ92_12660 (fragment) [QGP90396.1]
  GKZ92_11585 [QGP88220.1]
  GKZ92_01905 [QGP86512.1]
GT89
  GKZ92_01255 [QGP86402.1]
GT119
  GKZ92_14485 (FtsW) [QGP88732.1]
  GKZ92_00155 [QGP86228.1]
GTnc
  GKZ92_04795 [QGP87032.1]
  GKZ92_01230 [QGP86397.1]
CE1
  GKZ92_01265 [QGP86404.1]
  GKZ92_07535 [QGP87502.1]
CE4
  GKZ92_13560 (PuuE) [QGP88571.1]
CE14
  GKZ92_07675 (McA) [QGP87527.1]
  GKZ92_16245 (MshB) [QGP89046.1]
CEnc
  GKZ92_01260 [QGP86403.1]
CBM48+GH13
  GKZ92_14345 (TreZ) [QGP88709.1]
  GKZ92_09140 (GlgB) [QGP87793.1]
  GKZ92_14285 (GlgX) [QGP88697.1]

Name of this entry: Gordonia sp. 135.